# Protein export - Turicibacter faecis
KEGG pathway tfc03060
Organism: Turicibacter faecis (Prokaryotes > Bacteria > other Bacillota > Turicibacter)
The steps and any description are KEGG's general ones. This genome's genes are matched to them by orthology.
Only part of this genome's gene assignments is listed here.
Class: Genetic Information Processing > Folding, sorting and degradation

Genes:
secA1 (T23_18090): preprotein translocase subunit SecA [K03070; EC 7.4.2.8]
secE (T23_00530): preprotein translocase subunit SecE [K03073]
T23_02560: preprotein translocase subunit SecG [K03075]
secY (T23_00880): preprotein translocase subunit SecY [K03076]
sip2A (T23_08010): signal peptidase I [K03100; EC 3.4.21.89]
sipS (T23_13110): signal peptidase I [K03100; EC 3.4.21.89]
T23_13120: signal peptidase I [K03100; EC 3.4.21.89]
lspA (T23_12290): signal peptidase II [K03101; EC 3.4.23.36]
ftsY_1 (T23_13220): signal recognition particle subunit SRP54 [K03106; EC 3.6.5.4]
ftsY_2 (T23_13240): fused signal recognition particle receptor [K03110]
yajC (T23_14920): preprotein translocase subunit YajC [K03210]
yidC2 (T23_19370): YidC/Oxa1 family membrane protein insertase [K03217]
